Organism: Candidatus Propionivibrio aalborgensis. Proteins placed by automatic annotation (unreviewed entries).

Member: glycerol-3-phosphate dehydrogenase [NAD(P)(+)] (EC 1.1.1.94); glycerol-3-phosphate dehydrogenase (NAD(+)) (EC 1.1.1.8). Genes: gpsA (PROAA_1400035, A0A1A8XM80), gpsA (PROAA_1540027, A0A1A8XNF1)
  sn-glycerol 3-phosphate + NAD(+) = dihydroxyacetone phosphate + NADH + H(+) [RHEA:11092]
  sn-glycerol 3-phosphate + NADP(+) = dihydroxyacetone phosphate + NADPH + H(+) [RHEA:11096]

Pathway: glycerophospholipid metabolism (membrane lipid metabolism) in Candidatus Propionivibrio aalborgensis.
